A KEGG organism pathway
Organism: Novosphingobium resinovorum (Prokaryotes > Bacteria > Alphaproteobacteria > Novosphingobium)
Derived from the reference map by orthology, which does not show that the pathway is active here.

## Reactions
- Succinate + Quinone => Fumarate + Hydroquinone. Quinone + Succinate <=> Hydroquinone + Fumarate (R02164, EC 1.3.5.1). Catalysed by succinate dehydrogenase flavoprotein subunit: BES08_07860; succinate dehydrogenase iron-sulfur subunit: BES08_05075; succinate dehydrogenase cytochrome b subunit: BES08_07870; succinate dehydrogenase membrane anchor subunit: BES08_07865.
- Ubiquinone + NADH + H+ => Ubiquinol + NAD+. Ubiquinone + NADH + H+ + 4 H+ <=> Ubiquinol + NAD+ + 4 H+ (R11945, EC 7.1.1.2). Catalysed by NADH-quinone oxidoreductase subunit A: BES08_03065; NADH-quinone oxidoreductase subunit B: BES08_03070; NADH-quinone oxidoreductase subunit C: BES08_03075; NADH-quinone oxidoreductase subunit D: BES08_03080; NADH-quinone oxidoreductase subunit E: BES08_03095; NADH-quinone oxidoreductase subunit F: BES08_03100; NADH-quinone oxidoreductase subunit G: BES08_03105; NADH-quinone oxidoreductase subunit H: BES08_03110; NADH-quinone oxidoreductase subunit I: BES08_03115; NADH-quinone oxidoreductase subunit J: BES08_03120; NADH-quinone oxidoreductase subunit K: BES08_03125; NADH-quinone oxidoreductase subunit L: BES08_03130; NADH-quinone oxidoreductase subunit M: BES08_03135; NADH-quinone oxidoreductase subunit N: BES08_03140.

## Other genes on the map
- BES08_21730: pyridine nucleotide-disulfide oxidoreductase [K03885; EC 1.6.5.9]
- BES08_31280: pyridine nucleotide-disulfide oxidoreductase [K03885; EC 1.6.5.9]
- BES08_19210: NADH dehydrogenase [K03885; EC 1.6.5.9]
- BES08_14930: ubiquinol-cytochrome c reductase iron-sulfur subunit [K00411; EC 7.1.1.8]
- BES08_14935: cytochrome B [K00412]
- BES08_14940: cytochrome C [K00413]
- BES08_15705: protoheme IX farnesyltransferase [K02257; EC 2.5.1.141]
- BES08_12935: cytochrome o ubiquinol oxidase subunit IV [K02300]
- BES08_15715: cytochrome B562 [K02276; EC 7.1.1.9]
- BES08_15700: cytochrome c oxidase subunit I [K02274; EC 7.1.1.9]
- BES08_17900: cytochrome c oxidase subunit I [K15408; EC 7.1.1.9]
- BES08_17905: cytochrome c oxidase subunit II [K02275; EC 7.1.1.9]
- BES08_15695: cytochrome c oxidase subunit II [K02275; EC 7.1.1.9]
- BES08_15710: cytochrome c oxidase assembly protein [K02258]
- BES08_13245: heme A synthase [K02259; EC 1.17.99.9]
- BES08_12900: cytochrome-c oxidase, cbb3-type subunit I [K00404; EC 7.1.1.9]
- BES08_12895: cytochrome-c oxidase, cbb3-type subunit II [K00405]
- BES08_12890: cytochrome C oxidase Cbb3 [K00407]
- BES08_12885: cytochrome-c oxidase, cbb3-type subunit III [K00406]
- BES08_12940: cytochrome o ubiquinol oxidase subunit III [K02299]
- BES08_12945: cytochrome o ubiquinol oxidase subunit I [K02298; EC 7.1.1.3]
- BES08_12950: ubiquinol oxidase subunit II [K02297; EC 7.1.1.3]
- BES08_29600: cytochrome D ubiquinol oxidase subunit I [K00425; EC 7.1.1.7]
- BES08_29770: cytochrome D ubiquinol oxidase subunit I [K00425; EC 7.1.1.7]
- BES08_29605: cytochrome d ubiquinol oxidase subunit II [K00426; EC 7.1.1.7]
- BES08_29775: cytochrome d ubiquinol oxidase subunit II [K00426; EC 7.1.1.7]
- BES08_22110: hypothetical protein [K08738]
- BES08_06670: cytochrome C [K08738]
- BES08_20980: cytochrome C [K08738]
- BES08_14655: cytochrome C [K08738]
- BES08_14800: cytochrome C [K08738]
- BES08_16065: cytochrome c, class I [K08738]
- BES08_05285: F0F1 ATP synthase subunit alpha [K02111; EC 7.1.2.2, 7.2.2.1]
- BES08_05295: F0F1 ATP synthase subunit beta [K02112; EC 7.1.2.2, 7.2.2.1]
- BES08_05290: F0F1 ATP synthase subunit gamma [K02115]
- BES08_05280: ATP synthase F1 subunit delta [K02113]
- BES08_05300: ATP synthase F1 subunit epsilon [K02114]
- BES08_07490: F0F1 ATP synthase subunit A [K02108]
- BES08_07475: hypothetical protein [K02109]
- BES08_07480: ATPase [K02109]
- BES08_07485: F0F1 ATP synthase subunit C [K02110]
- BES08_12620: inorganic pyrophosphatase [K01507; EC 3.6.1.1]
- BES08_09870: RNA degradosome polyphosphate kinase [K00937; EC 2.7.4.1]
- BES08_10225: polyphosphate kinase 2 [K22468; EC 2.7.4.34]

This pathway is Oxidative phosphorylation - Novosphingobium resinovorum.
KEGG pathway nre00190
Class: Metabolism > Energy metabolism

## Modules complete in this genome
- Cytochrome c oxidase, cbb3-type (M00156)
- NADH:quinone oxidoreductase, prokaryotes (M00144)
- Succinate dehydrogenase, prokaryotes (M00149)
- Cytochrome bc1 complex respiratory unit (M00151)
- Cytochrome c oxidase, prokaryotes (M00155)
- Cytochrome o ubiquinol oxidase (M00417)
- F-type ATPase, prokaryotes and chloroplasts (M00157)
